Valine, leucine and isoleucine biosynthesis in Zymoseptoria brevis
Subsystem of Zymoseptoria_brevis_gca_000966595.ASM96659v1-M-810.5470989025437 (icakin/zt-temperature-prothioconazole), a genome-scale metabolic model of Zymoseptoria brevis. It holds 6 reactions and 7 genes.
The model file names no subsystems; reactions are grouped by the subsystem or pathway that their identifiers have in BiGG, VMH, KEGG or MetaCyc, so a group may be only a fragment of its pathway.

1. (2R,3S)-3-isopropylmalate:NAD+ oxidoreductase (1.1.1.85)
   3-carboxy-2-hydroxy-4-methylpentanoate + NAD(1-) -> 3-carboxy-4-methyl-2-oxopentanoate + H+ + NADH(2-)  (cytosol)
   Genes: KJX99798 or KJY01097
   KEGG R04426

2. pyruvate:2-oxobutanoate acetaldehydetransferase (decarboxylating) (2.2.1.6)
   2-oxobutanoate + H+ + pyruvate -> (S)-2-acetyl-2-hydroxybutanoate + CO2  (mitochondrion)
   Genes: KJX94481
   KEGG R08648

3. acetyl-CoA:3-methyl-2-oxobutanoate C-acetyltransferase (thioester-hydrolysing. carboxymethyl-forming);3-Carboxy-3-hydroxy-4-methylpentanoate 3-methyl-2-oxobutanoate-lyase (CoA-acetylating) (2.3.3.13)
   3-methyl-2-oxobutanoate + acetyl-CoA(4-) + H2O -> 3-carboxy-3-hydroxy-4-methylpentanoate + coenzyme A(4-)  (cytosol)
   Genes: KJY01065
   KEGG R01213

4. 2-Isopropylmalate hydro-lyase (4.2.1.33)
   3-carboxy-3-hydroxy-4-methylpentanoate <-> 2-isopropylmaleate(2-) + H2O + H+  (cytosol)
   Genes: KJX99456
   KEGG R03968

5. (R)-2.3-Dihydroxy-3-methylbutanoate hydro-lyase (4.2.1.9)
   (R)-2,3-dihydroxy-3-methylbutanoate -> 3-methyl-2-oxobutanoate + H2O  (mitochondrion)
   Genes: KJX92094 or KJX92362
   KEGG R04441

6. (R)-2.3-Dihydroxy-3-methylpentanoate hydro-lyase (4.2.1.9)
   (2R,3R)-2,3-dihydroxy-3-methylpentanoate -> (S)-3-methyl-2-oxopentanoate + H2O  (mitochondrion)
   Genes: KJX92094 or KJX92362
   KEGG R05070

Genes: KJX99798, KJY01097, KJX94481, KJY01065, KJX99456, KJX92094, KJX92362